ketolysis

Organism: Homo sapiens
Source: HumanCyc (gene list; steps from MetaCyc)
The source copy stores no step order; order and directions below are inferred from shared metabolites.

Identifier: PWY66-368
Synonyms: ketone body metabolism; ketone body degradation
Pathway class: Acetyl-CoA Biosynthesis
Expected taxonomic range: Chordata

Reaction steps:
1. (R)-3-hydroxybutanoate + NAD+ <=> acetoacetate + H+ + NADH (EC 1.1.1.30)
   enzyme: 3-hydroxybutyrate dehydrogenase, encoded by BDH1; evidence: experimental, PMID 1639787. Note: D-beta-hydroxybutyrate dehydrogenase, mitochondrial is a member of the short-chain alcohol dehydrogenase superfamily and functions as a lipid requiring homotetramer bound to the inner mitochondrial membrane. The mature enzyme contains 297 amino acids and does not appear to contain any transmembrane domains. However, the purified protein can insert unidirectionally into a lipid bilayer and enzymatic activity can be reconstitiuted by addition of phosphatidylcholine containing vesicles [PMID 8679568]. This protein has a specific requirement of phosphatidylcholine for allosteric activation of enzymatic function and has been used as a prototype for the study of lipid-requiring enzymes [PMID 1639787]. The N-terminal two-thirds of the enzyme contains conserved coenzyme binding and active site residues and exhibits a predicted secondary structure of alternating α-helices and β-sheets [PMID 1639787]. The C-terminal portion is predicted to contain lipid binding and substrate recogniiton sequence and deletion of the 12 C-terminal amino acids eliminates enzymatic function [PMID 8679568]. Chimeric proteins generated using amino acids 195-297 of D-beta-hydroxybutyrate dehydrogenase, mitochondrial are selectively targeted to phosphatidylcholine containing vesicles [PMID 11009606]. D-beta-hydroxybutyrate dehydrogenase, mitochondrial catalyzes the formation of D-beta hydroxybutyrate in the final step of ketogenesis in hepatocytes. This reaction is reversible, so the enzyme also converts 3-hydroxybutyrate to acetoacetate, but the next step in ketolysis is catalyzed by Succinyl-CoA:3-ketoacid-coenzyme A transferase 1, mitochondrial which is not found in liver; thus ketolysis only proceeds in peripheral tissues which use these compounds as fuel, notably heart, muscle and brain.
2. succinyl-CoA + acetoacetate <=> succinate + acetoacetyl-CoA (EC 2.8.3.5)
   enzyme: acetoacetate CoA-transferase, encoded by OXCT1; located in mitochondrion
3. acetoacetyl-CoA + coenzyme A <=> 2 acetyl-CoA (EC 2.3.1.9)
   enzyme: trifunctional enzyme beta subunit, mitochondrial precursor, encoded by HADHB; located in mitochondrion
   enzyme: acetyl-CoA acetyltransferase, encoded by ACAT1; activated by K+ (allosteric), Na+ (allosteric); evidence: experimental, PMID 17371050. Note: General Background Thiolases are ubiquitous and important enzymes. They function in both degradative and synthetic pathways. The degradative thiolases have a broad chain length specificity and are also termed 3-ketoacyl-CoA thiolases (EC 2.3.1.16), while the synthetic thiolases (EC 2.3.1.9), which can use only short chain fatty acyl-CoA molecules (maximally up to C4), are also known as acetoacetyl-CoA thiolases [PMID 17371050]. Some thiolases are dimers, but most thiolases are tetramers [PMID 16356722]. Mammalian tissues have at least four types of thiolases, which are found in different intracellular locations. cytosolic acetyl-CoA acetyltransferase catalyzes the formation of acetoacetyl-CoA, which is required for cholesterol biosynthesis (see mevalonate pathway I) [PMID 4156910]. Two types of mitochondrial thiolases have been identified: One is a broad-specificity mitochondrial 3-ketoacyl-CoA thiolase (EC 2.3.1.16) which is active towards short-, medium and long-chain fatty acyl-CoA, and catalyzes the last step of fatty acids β-oxidation (see fatty acid β-oxidation I). The other is a mitochondrial acetyl-CoA acetyltransferase, which seems to function in both ketone body and isoleucine metabolism [PMID 8487503]. The fourth enzyme is a peroxisomal 3-ketoacyl-CoA thiolase. Peroxisomes have their own discrete β-oxidation system [PMID 8993538, 627552]. About This Enyme The HS01167 gene encodes a mitochondrially localized tetrameric enzyme that catalyzes the reversible formation of acetoacetyl-CoA from two molecules of acetyl-CoA [PMID 1684944, 1351831]. The gene spans approximately 27 kb and contains 12 exons interrupted by 11 introns. The mitochondrial acetoacetyl-CoA thiolase is specific for acetoacetyl-CoA and 2-methylacetoacetyl-CoA [PMID 8487503], and has a broad tissue distribution [PMID 5725512]. The mitochondrial acetyl-CoA acetyltransferase is important in the pathways for the synthesis and degradation of ketone bodies as well as for the degradation of 2-methylacetoacetyl-CoA, which is degraded with a similar catalytic efficiency as acetoacetyl-CoA [PMID 17371050]. The enzyme is activated about 3-fold by K+ ions, which bind near the CoA binding site and the catalytic site. Another binding site binds Na+ ions [PMID 17371050]. Defects in the HS01167 gene are associated with the alpha-methylacetoaceticaciduria disorder, an inborn error of isoleucine catabolism characterized by urinary excretion of 2-methyl-3-hydroxybutyric acid, 2-methylacetoacetic acid, tiglylglycine, and butanone [PMID 1979337, 1715688].
   enzyme: acetyl-CoA acetyltransferase, encoded by ACAT2; evidence: experimental, PMID 15733928. Note: General Background Thiolases are ubiquitous and important enzymes. They function in both degradative and synthetic pathways. The degradative thiolases have a broad chain length specificity and are also termed 3-ketoacyl-CoA thiolases (EC 2.3.1.16), while the synthetic thiolases (EC 2.3.1.9), which can use only short chain fatty acyl-CoA molecules (maximally up to C4), are also known as acetoacetyl-CoA thiolases [PMID 17371050]. Some thiolases are dimers, but most thiolases are tetramers [PMID 16356722]. Mammalian tissues have at least four types of thiolases, which are found in different intracellular locations. cytosolic acetyl-CoA acetyltransferase catalyzes the formation of acetoacetyl-CoA, which is required for cholesterol biosynthesis (see mevalonate pathway I) [PMID 4156910]. Two types of mitochondrial thiolases have been identified: One is a broad-specificity mitochondrial 3-ketoacyl-CoA thiolase (EC 2.3.1.16) which is active towards short-, medium and long-chain fatty acyl-CoA, and catalyzes the last step of fatty acids β-oxidation (see fatty acid β-oxidation I). The other is a mitochondrial acetyl-CoA acetyltransferase, which seems to function in both ketone body and isoleucine metabolism [PMID 8487503]. The fourth enzyme is a peroxisomal 3-ketoacyl-CoA thiolase. Peroxisomes have their own discrete β-oxidation system [PMID 8993538, 627552]. About This Enyme cytosolic acetyl-CoA acetyltransferase is an enzyme involved in lipid metabolism. The HS04399 gene has been identified by sequencing a cDNA from liver [PMID 7911016] and localized to chromosome 6 [PMID 8812443]. A recombinant protein has been purified to homogeneity, and a high resolution crystal strucure was obtained [PMID 15733928]. The enzyme is a homotetramer of exact 222 symmetry. Reported patients with HS04399 deficiency have shown severe mental retardation and hypotonus [PMID 6150136]. The ACAT2 gene shows complementary overlapping with the 3-prime region of the TCP1 gene in both mouse and human. These genes are encoded on opposite strands of DNA, as well as in opposite transcriptional orientation [PMID 2475872].

Genes (7): BDH1, OXCT1, HADHB, ACAT1, ACAT2, BDH2, OXCT2
